Pathway: Nicotinate and nicotinamide metabolism - Corynebacterium simulans
KEGG pathway csp00760
Organism: Corynebacterium simulans (Prokaryotes > Bacteria > Actinomycetota > Corynebacterium)
Derived from the reference map by orthology, which does not show that the pathway is active here.
Class: Metabolism > Metabolism of cofactors and vitamins

[Reactions]
* Nicotinate D-ribonucleotide <=> Deamino-NAD+. ATP + Nicotinate D-ribonucleotide <=> Diphosphate + Deamino-NAD+ (R03005, EC 2.7.7.18). Catalysed by nicotinate-nucleotide adenylyltransferase: nadD (WM42_2086).
* Deamino-NAD+ => NAD+. ATP + Deamino-NAD+ + Ammonia <=> AMP + Diphosphate + NAD+ (R00189, EC 6.3.1.5). Catalysed by NAD+ synthase: nadE (WM42_1899).
* Succinate semialdehyde => Succinate. Succinate semialdehyde + NAD+ + H2O <=> Succinate + NADH + H+ (R00713, EC 1.2.1.16). Catalysed by succinate-semialdehyde dehydrogenase / glutarate-semialdehyde dehydrogenase: WM42_0425, WM42_0725, WM42_1238, WM42_0731, WM42_1483.
* Succinate semialdehyde => Succinate. Succinate semialdehyde + NADP+ + H2O <=> Succinate + NADPH + H+ (R00714, EC 1.2.1.16, 1.2.1.79). Catalysed by succinate-semialdehyde dehydrogenase / glutarate-semialdehyde dehydrogenase: WM42_0425, WM42_0725, WM42_1238, WM42_0731, WM42_1483.
* Nicotinate D-ribonucleotide <=> Nicotinate. Nicotinate D-ribonucleotide + Diphosphate + ADP + Orthophosphate <=> Nicotinate + 5-Phospho-alpha-D-ribose 1-diphosphate + ATP + H2O + H+ (R01724, EC 6.3.4.21). Catalysed by nicotinate phosphoribosyltransferase: WM42_1912.
* Nicotinate D-ribonucleotide => Nicotinate D-ribonucleoside. Nicotinate D-ribonucleotide + H2O <=> Nicotinate D-ribonucleoside + Orthophosphate (R03346, EC 3.1.3.5). Catalysed by 5'-nucleotidase: WM42_2572; 5'-nucleotidase: WM42_2204.
* Nicotinate D-ribonucleoside <=> Nicotinate. Nicotinate D-ribonucleoside + Orthophosphate <=> Nicotinate + alpha-D-Ribose 1-phosphate + H+ (R02295, EC 2.4.2.1). Catalysed by purine-nucleoside phosphorylase: deoD (WM42_2193).
* Deamino-NAD+ => Nicotinate D-ribonucleotide. Deamino-NAD+ + H2O <=> AMP + Nicotinate D-ribonucleotide (R03004, EC 3.6.1.22). Catalysed by NAD+ diphosphatase: WM42_0669.
* Nicotinamide => Nicotinate. Nicotinamide + H2O <=> Nicotinate + Ammonia (R01268, EC 3.5.1.19). Catalysed by nicotinamidase/pyrazinamidase: WM42_1942.
* NAD+ => Nicotinamide D-ribonucleotide. NAD+ + H2O <=> AMP + Nicotinamide D-ribonucleotide (R00103, EC 3.6.1.22). Catalysed by NAD+ diphosphatase: WM42_0669.
* Nicotinamide D-ribonucleotide <=> NAD+. ATP + Nicotinamide D-ribonucleotide <=> Diphosphate + NAD+ (R00137, EC 2.7.7.18). Catalysed by nicotinate-nucleotide adenylyltransferase: nadD.
* NAD+ => NADP+. ATP + NAD+ <=> ADP + NADP+ (R00104, EC 2.7.1.23). Catalysed by NAD+ kinase: ppnK (WM42_0018).
* Nicotinamide D-ribonucleotide => Nicotinate D-ribonucleotide. Nicotinamide D-ribonucleotide + H2O <=> Nicotinate D-ribonucleotide + Ammonia (R02322, EC 3.5.1.42). Catalysed by nicotinamide-nucleotide amidase: WM42_2444.
* Nicotinamide D-ribonucleotide => Nicotinamide-beta-riboside. Nicotinamide D-ribonucleotide + H2O <=> Nicotinamide-beta-riboside + Orthophosphate (R02323, EC 3.1.3.5). Catalysed by 5'-nucleotidase: WM42_2572; 5'-nucleotidase: WM42_2204.
* Nicotinamide-beta-riboside <=> Nicotinamide. Nicotinamide-beta-riboside + Orthophosphate <=> Nicotinamide + alpha-D-Ribose 1-phosphate (R02294, EC 2.4.2.1). Catalysed by purine-nucleoside phosphorylase: deoD.
